D-alanine biosynthesis in Rhodoferax saidenbachensis

Class: Amino-acid biosynthesis. Proteins placed by automatic annotation (unreviewed entries).

Sub-pathway: D-alanine from L-alanine
Step 1 of 1: alanine racemase (EC 5.1.1.1). Genes: RS694_01220 (A0A1P8K5M1)
  L-alanine = D-alanine [RHEA:20249]
